Regulon: GSMUA_Achr10G20450_001 targets (part 2 of 4)
Species: Musa acuminata
Database: PlantRegMap
Method: promoter scan with the factor's binding motif, no further support

Genes with the motif in their promoter, continued:
GSMUA_AchrUn_randomG15350_001, GSMUA_Achr3G28920_001, GSMUA_Achr3G27090_001, GSMUA_Achr8G08310_001, GSMUA_Achr1G08830_001, GSMUA_Achr9G13240_001, GSMUA_Achr2G10440_001, GSMUA_Achr9G21180_001, GSMUA_AchrUn_randomG18470_001, GSMUA_Achr5G05490_001, GSMUA_Achr2G07680_001, GSMUA_Achr4G22890_001, GSMUA_Achr6G16660_001, GSMUA_Achr10G05270_001, GSMUA_Achr2G00290_001, GSMUA_Achr1G09790_001, GSMUA_Achr1G19620_001, GSMUA_Achr10G29122_001, GSMUA_Achr5G02740_001, GSMUA_Achr4G06860_001, GSMUA_Achr9G00430_001, GSMUA_AchrUn_randomG08800_001, GSMUA_Achr3G13520_001, GSMUA_AchrUn_randomG11620_001, GSMUA_Achr8G16950_001,
GSMUA_Achr7G10280_001, GSMUA_Achr5G28090_001, GSMUA_Achr6G05180_001, GSMUA_AchrUn_randomG21630_001, GSMUA_Achr7G25540_001, GSMUA_AchrUn_randomG21280_001, GSMUA_Achr6G16220_001, GSMUA_Achr9G30500_001, GSMUA_Achr1G23080_001, GSMUA_AchrUn_randomG09360_001, GSMUA_Achr6G26410_001, GSMUA_Achr8G06450_001, GSMUA_Achr6G14080_001, GSMUA_Achr2G00930_001, GSMUA_Achr9G13230_001, GSMUA_Achr10G28600_001, GSMUA_Achr11G07550_001, GSMUA_Achr3G17750_001, GSMUA_Achr1G16930_001, GSMUA_Achr1G23650_001, GSMUA_Achr7G15520_001, GSMUA_Achr4G11250_001, GSMUA_Achr11G20010_001, GSMUA_Achr9G28670_001, GSMUA_Achr11G14600_001,
GSMUA_Achr6G24200_001, GSMUA_Achr8G00240_001, GSMUA_Achr4G11320_001, GSMUA_Achr1G22170_001, GSMUA_AchrUn_randomG03530_001, GSMUA_Achr8G24080_001, GSMUA_Achr6G07530_001, GSMUA_AchrUn_randomG13360_001, GSMUA_AchrUn_randomG18760_001, GSMUA_Achr7G11240_001, GSMUA_Achr6G22430_001, GSMUA_Achr11G16830_001, GSMUA_Achr5G22590_001, GSMUA_Achr6G23060_001, GSMUA_AchrUn_randomG05330_001, GSMUA_Achr2G05032_001, GSMUA_Achr3G17530_001, GSMUA_Achr5G08910_001, GSMUA_Achr3G30200_001, GSMUA_Achr4G17970_001, GSMUA_Achr8G03600_001, GSMUA_Achr7G07450_001, GSMUA_Achr5G19430_001, GSMUA_Achr4G20210_001, GSMUA_Achr11G08700_001,
GSMUA_Achr4G16860_001, GSMUA_Achr5G08940_001, GSMUA_Achr4G19040_001, GSMUA_Achr1G07630_001, GSMUA_Achr10G26750_001, GSMUA_Achr11G16940_001, GSMUA_Achr7G05450_001, GSMUA_Achr7G16220_001, GSMUA_Achr9G10710_001, GSMUA_AchrUn_randomG11430_001, GSMUA_Achr8G30980_001, GSMUA_Achr5G13724_001, GSMUA_Achr8G27980_001, GSMUA_Achr4G22780_001, GSMUA_Achr1G02820_001, GSMUA_Achr5G05480_001, GSMUA_Achr5G28490_001, GSMUA_Achr9G01570_001, GSMUA_Achr8G16070_001, GSMUA_Achr2G01330_001, GSMUA_Achr8G09030_001, GSMUA_Achr6G02210_001, GSMUA_Achr2G05080_001, GSMUA_Achr9G17710_001, GSMUA_Achr10G02100_001,
GSMUA_Achr10G04790_001, GSMUA_Achr11G09760_001, GSMUA_Achr2G14430_001, GSMUA_Achr6G25510_001, GSMUA_Achr7G05960_001, GSMUA_Achr7G09970_001, GSMUA_Achr9G09040_001, GSMUA_Achr2G15430_001, GSMUA_Achr5G25060_001, GSMUA_Achr9G21150_001, GSMUA_Achr11G11470_001, GSMUA_Achr10G22880_001, GSMUA_Achr8G23380_001, GSMUA_Achr9G20320_001, GSMUA_Achr6G18990_001, GSMUA_Achr7G04740_001, GSMUA_Achr1G25890_001, GSMUA_Achr6G00780_001, GSMUA_Achr7G17400_001, GSMUA_Achr4G23230_001, GSMUA_Achr3G11860_001, GSMUA_Achr3G05840_001, GSMUA_Achr4G01280_001, GSMUA_Achr2G07180_001, GSMUA_Achr11G21440_001,
GSMUA_AchrUn_randomG12850_001, GSMUA_Achr8G08010_001, GSMUA_Achr8G28232_001, GSMUA_Achr5G18970_001, GSMUA_Achr8G10820_001, GSMUA_Achr4G04630_001, GSMUA_Achr7G05500_001, GSMUA_Achr3G21310_001, GSMUA_Achr5G15480_001, GSMUA_Achr11G12810_001, GSMUA_Achr4G20314_001, GSMUA_Achr10G30960_001, GSMUA_Achr4G08190_001, GSMUA_Achr3G29940_001, GSMUA_Achr3G31270_001, GSMUA_Achr6G23190_001, GSMUA_Achr9G15960_001, GSMUA_Achr5G18690_001, GSMUA_Achr5G05940_001, GSMUA_Achr3G29040_001, GSMUA_Achr10G16320_001, GSMUA_Achr9G00770_001, GSMUA_Achr3G10060_001, GSMUA_AchrUn_randomG09430_001, GSMUA_Achr6G25990_001,
GSMUA_Achr4G23830_001, GSMUA_Achr11G22390_001, GSMUA_Achr2G07670_001, GSMUA_Achr8G07900_001, GSMUA_Achr5G12560_001, GSMUA_Achr11G11002_001, GSMUA_Achr4G30550_001, GSMUA_Achr5G04690_001, GSMUA_Achr11G06350_001, GSMUA_Achr4G20870_001, GSMUA_Achr10G03550_001, GSMUA_Achr9G09050_001, GSMUA_Achr4G32890_001, GSMUA_Achr8G15330_001, GSMUA_Achr7G27250_001, GSMUA_Achr8G03250_001, GSMUA_Achr4G12390_001, GSMUA_Achr3G00620_001, GSMUA_Achr6G20000_001, GSMUA_Achr10G23160_001, GSMUA_Achr11G19610_001, GSMUA_Achr3G04420_001, GSMUA_Achr5G09750_001, GSMUA_Achr3G01470_001, GSMUA_Achr7G19450_001,
GSMUA_Achr6G10830_001, GSMUA_Achr7G00960_001, GSMUA_Achr3G31630_001, GSMUA_Achr10G20060_001, GSMUA_Achr2G18650_001, GSMUA_Achr4G07540_001, GSMUA_Achr1G15080_001, GSMUA_Achr4G31980_001, GSMUA_Achr2G03810_001, GSMUA_Achr3G05800_001, GSMUA_Achr2G20350_001, GSMUA_Achr5G16170_001, GSMUA_Achr4G03350_001, GSMUA_Achr6G02640_001, GSMUA_Achr2G11150_001, GSMUA_Achr7G12030_001, GSMUA_Achr9G12643_001, GSMUA_Achr10G10240_001, GSMUA_Achr5G03180_001, GSMUA_Achr6G14310_001, GSMUA_Achr9G13680_001, GSMUA_Achr9G01270_001, GSMUA_Achr6G04140_001, GSMUA_Achr2G07630_001, GSMUA_Achr1G24930_001,
GSMUA_Achr6G19960_001, GSMUA_Achr2G16890_001, GSMUA_AchrUn_randomG27290_001, GSMUA_Achr10G12640_001, GSMUA_Achr6G31780_001, GSMUA_Achr5G18420_001, GSMUA_Achr1G02430_001, GSMUA_Achr11G01930_001, GSMUA_AchrUn_randomG05150_001, GSMUA_AchrUn_randomG18530_001, GSMUA_Achr7G04360_001, GSMUA_Achr3G00050_001, GSMUA_Achr7G13120_001, GSMUA_Achr6G34100_001, GSMUA_Achr4G15400_001, GSMUA_Achr10G25050_001, GSMUA_Achr3G28110_001, GSMUA_AchrUn_randomG28840_001, GSMUA_Achr3G07440_001, GSMUA_Achr5G08590_001, GSMUA_Achr1G04082_001, GSMUA_Achr8G03320_001, GSMUA_Achr8G15460_001, GSMUA_Achr8G23810_001, GSMUA_Achr1G19200_001,
GSMUA_Achr5G20500_001, GSMUA_Achr10G18470_001, GSMUA_Achr3G20180_001, GSMUA_Achr6G09550_001, GSMUA_Achr5G27510_001, GSMUA_Achr4G25212_001, GSMUA_Achr6G32730_001, GSMUA_Achr5G10530_001, GSMUA_Achr6G22740_001, GSMUA_Achr4G03260_001, GSMUA_Achr7G15410_001, GSMUA_Achr9G27890_001, GSMUA_Achr5G13220_001, GSMUA_AchrUn_randomG13480_001, GSMUA_Achr1G07610_001, GSMUA_Achr4G01830_001, GSMUA_Achr7G22310_001, GSMUA_AchrUn_randomG26450_001, GSMUA_Achr8G07570_001, GSMUA_Achr9G15190_001, GSMUA_Achr8G17020_001, GSMUA_Achr5G19580_001, GSMUA_Achr1G24260_001, GSMUA_Achr1G00190_001, GSMUA_Achr8G12790_001,
GSMUA_Achr6G32560_001, GSMUA_Achr1G25120_001, GSMUA_Achr2G07040_001, GSMUA_Achr3G01650_001, GSMUA_Achr9G25690_001, GSMUA_Achr4G33340_001, GSMUA_Achr5G13780_001, GSMUA_Achr1G19850_001, GSMUA_Achr4G28390_001, GSMUA_Achr2G03470_001, GSMUA_Achr9G07130_001, GSMUA_Achr1G24292_001, GSMUA_Achr8G14390_001, GSMUA_Achr4G00160_001, GSMUA_Achr11G26020_001, GSMUA_Achr10G11360_001, GSMUA_Achr9G25470_001, GSMUA_Achr9G21440_001, GSMUA_Achr10G06430_001, GSMUA_AchrUn_randomG09500_001, GSMUA_Achr5G22330_001, GSMUA_Achr4G03860_001, GSMUA_Achr2G07510_001, GSMUA_Achr3G11192_001, GSMUA_Achr11G02220_001,
GSMUA_Achr8G19610_001, GSMUA_Achr11G15260_001, GSMUA_Achr4G06230_001, GSMUA_Achr2G14150_001, GSMUA_Achr1G22270_001, GSMUA_Achr10G06560_001, GSMUA_Achr10G17100_001, GSMUA_Achr3G23900_001, GSMUA_Achr1G05050_001, GSMUA_Achr1G03510_001, GSMUA_Achr7G22190_001, GSMUA_Achr1G09000_001, GSMUA_Achr11G03680_001, GSMUA_Achr10G04230_001, GSMUA_Achr11G17510_001, GSMUA_Achr11G00450_001, GSMUA_Achr5G00210_001, GSMUA_Achr4G17950_001, GSMUA_Achr10G05010_001, GSMUA_Achr4G25430_001, GSMUA_Achr1G02140_001, GSMUA_Achr3G17670_001, GSMUA_Achr4G31230_001, GSMUA_Achr1G06160_001, GSMUA_Achr9G25500_001,
GSMUA_Achr6G04050_001, GSMUA_Achr10G01880_001, GSMUA_Achr9G20640_001, GSMUA_Achr11G09170_001, GSMUA_Achr6G09660_001, GSMUA_Achr10G07030_001, GSMUA_Achr8G00120_001, GSMUA_Achr8G02270_001, GSMUA_Achr8G02480_001, GSMUA_AchrUn_randomG24220_001, GSMUA_AchrUn_randomG25660_001, GSMUA_Achr4G00780_001, GSMUA_Achr7G03440_001, GSMUA_Achr4G26370_001, GSMUA_Achr6G02890_001, GSMUA_Achr7G06950_001, GSMUA_Achr5G29130_001, GSMUA_Achr7G19440_001, GSMUA_Achr1G26920_001, GSMUA_Achr3G02640_001, GSMUA_Achr10G22290_001, GSMUA_Achr2G14830_001, GSMUA_Achr6G24410_001, GSMUA_Achr3G01880_001, GSMUA_Achr3G00510_001,
GSMUA_Achr1G27870_001, GSMUA_Achr6G35560_001, GSMUA_Achr7G11380_001, GSMUA_Achr9G21570_001, GSMUA_Achr5G01070_001, GSMUA_Achr2G00880_001, GSMUA_Achr1G04850_001, GSMUA_Achr3G23350_001, GSMUA_Achr5G22480_001, GSMUA_Achr5G21770_001, GSMUA_Achr8G34020_001, GSMUA_Achr3G13390_001, GSMUA_Achr10G04130_001, GSMUA_Achr10G11400_001, GSMUA_Achr11G26510_001, GSMUA_Achr1G18210_001, GSMUA_Achr9G00980_001, GSMUA_Achr7G03460_001, GSMUA_Achr10G31180_001, GSMUA_Achr9G02870_001, GSMUA_Achr6G29730_001, GSMUA_Achr6G34970_001, GSMUA_Achr1G22110_001, GSMUA_Achr4G32480_001, GSMUA_Achr10G23040_001,
GSMUA_Achr3G30900_001, GSMUA_Achr9G15180_001, GSMUA_Achr3G09150_001, GSMUA_AchrUn_randomG12820_001, GSMUA_Achr2G22210_001, GSMUA_Achr7G06140_001, GSMUA_Achr3G04170_001, GSMUA_Achr10G21220_001, GSMUA_Achr9G16190_001, GSMUA_Achr5G21910_001, GSMUA_Achr7G26780_001, GSMUA_AchrUn_randomG02620_001, GSMUA_Achr11G08680_001, GSMUA_Achr2G14780_001, GSMUA_AchrUn_randomG06780_001, GSMUA_Achr9G05730_001, GSMUA_AchrUn_randomG01980_001, GSMUA_Achr6G20410_001, GSMUA_Achr2G10410_001, GSMUA_Achr6G03350_001, GSMUA_Achr11G20700_001, GSMUA_Achr7G00280_001, GSMUA_Achr3G14970_001, GSMUA_Achr8G14240_001, GSMUA_Achr9G31030_001,
GSMUA_Achr10G01050_001, GSMUA_Achr10G04060_001, GSMUA_AchrUn_randomG25240_001, GSMUA_Achr9G28950_001, GSMUA_Achr8G21220_001, GSMUA_Achr1G27650_001, GSMUA_Achr6G09900_001, GSMUA_AchrUn_randomG08760_001, GSMUA_Achr9G19640_001, GSMUA_Achr4G22590_001, GSMUA_Achr3G18875_001, GSMUA_Achr7G13660_001, GSMUA_Achr10G08200_001, GSMUA_Achr9G09860_001, GSMUA_Achr7G12600_001, GSMUA_AchrUn_randomG03824_001, GSMUA_Achr9G06790_001, GSMUA_Achr11G02040_001, GSMUA_Achr8G18190_001, GSMUA_Achr3G23470_001, GSMUA_Achr7G08480_001, GSMUA_Achr10G24190_001, GSMUA_Achr1G23760_001, GSMUA_AchrUn_randomG19100_001, GSMUA_Achr9G14750_001,
GSMUA_Achr3G20770_001, GSMUA_Achr3G18260_001, GSMUA_Achr8G32540_001, GSMUA_Achr10G29980_001, GSMUA_Achr8G17360_001, GSMUA_AchrUn_randomG05720_001, GSMUA_Achr8G04350_001, GSMUA_Achr2G17490_001, GSMUA_Achr3G30140_001, GSMUA_Achr1G09440_001, GSMUA_Achr9G08470_001, GSMUA_Achr5G00030_001, GSMUA_Achr8G17440_001, GSMUA_Achr1G12340_001, GSMUA_Achr10G10170_001, GSMUA_Achr10G24090_001, GSMUA_Achr11G09960_001, GSMUA_Achr3G20520_001, GSMUA_Achr7G03410_001, GSMUA_Achr1G13100_001, GSMUA_Achr6G09930_001, GSMUA_Achr1G04340_001, GSMUA_Achr7G12950_001, GSMUA_Achr1G12490_001, GSMUA_Achr3G13950_001,
GSMUA_Achr8G20990_001, GSMUA_Achr8G23930_001, GSMUA_Achr5G06910_001, GSMUA_Achr8G04570_001, GSMUA_AchrUn_randomG21290_001, GSMUA_Achr3G09030_001, GSMUA_AchrUn_randomG23530_001, GSMUA_Achr9G25860_001, GSMUA_Achr11G23920_001, GSMUA_Achr3G17040_001, GSMUA_Achr3G11230_001, GSMUA_Achr3G08280_001, GSMUA_Achr10G12830_001, GSMUA_Achr6G28700_001, GSMUA_Achr8G22330_001, GSMUA_Achr11G06000_001, GSMUA_Achr6G33470_001, GSMUA_Achr10G31250_001, GSMUA_Achr6G08330_001, GSMUA_Achr9G10650_001, GSMUA_Achr8G26150_001, GSMUA_Achr9G29820_001, GSMUA_Achr5G16140_001, GSMUA_Achr1G25700_001, GSMUA_Achr11G12920_001,
GSMUA_Achr10G23860_001, GSMUA_AchrUn_randomG07500_001, GSMUA_Achr7G12580_001, GSMUA_Achr10G20670_001, GSMUA_Achr3G02450_001, GSMUA_Achr8G12470_001, GSMUA_Achr2G04980_001, GSMUA_Achr8G27020_001, GSMUA_Achr6G23980_001, GSMUA_Achr5G14120_001, GSMUA_Achr9G16270_001, GSMUA_Achr11G09000_001, GSMUA_Achr3G26210_001, GSMUA_Achr3G19540_001, GSMUA_AchrUn_randomG25550_001, GSMUA_Achr3G23290_001, GSMUA_Achr5G01340_001, GSMUA_Achr4G25880_001, GSMUA_Achr5G01770_001, GSMUA_Achr2G00380_001, GSMUA_Achr3G03300_001, GSMUA_Achr5G03540_001, GSMUA_Achr6G20680_001, GSMUA_Achr9G27580_001, GSMUA_Achr10G07750_001,
GSMUA_Achr8G10280_001, GSMUA_AchrUn_randomG13840_001, GSMUA_Achr5G10780_001, GSMUA_Achr11G02930_001, GSMUA_Achr11G05150_001, GSMUA_Achr8G31700_001, GSMUA_Achr4G06270_001, GSMUA_Achr1G05770_001, GSMUA_Achr11G19960_001, GSMUA_Achr4G10790_001, GSMUA_Achr7G07340_001, GSMUA_Achr1G02040_001, GSMUA_Achr7G19070_001, GSMUA_Achr4G22920_001, GSMUA_Achr9G29300_001, GSMUA_Achr1G19650_001, GSMUA_Achr6G15440_001, GSMUA_Achr4G12830_001, GSMUA_Achr6G10680_001, GSMUA_Achr9G15410_001, GSMUA_AchrUn_randomG11400_001, GSMUA_Achr10G13840_001, GSMUA_Achr1G11950_001, GSMUA_Achr1G24040_001, GSMUA_Achr9G06890_001,
GSMUA_Achr10G10410_001, GSMUA_Achr4G26750_001, GSMUA_Achr5G25940_001, GSMUA_Achr2G02530_001, GSMUA_Achr11G26260_001, GSMUA_Achr6G13790_001, GSMUA_Achr8G23570_001, GSMUA_Achr11G01750_001, GSMUA_Achr8G20630_001, GSMUA_Achr5G02840_001, GSMUA_Achr5G16040_001, GSMUA_Achr10G07230_001, GSMUA_Achr1G10770_001, GSMUA_Achr10G08430_001, GSMUA_Achr2G18892_001, GSMUA_Achr3G08460_001, GSMUA_Achr3G03340_001, GSMUA_Achr6G25700_001, GSMUA_Achr9G01030_001, GSMUA_Achr5G26840_001, GSMUA_Achr11G06750_001, GSMUA_Achr7G24610_001, GSMUA_Achr3G29970_001, GSMUA_AchrUn_randomG04880_001, GSMUA_Achr4G12010_001,
GSMUA_Achr7G10270_001, GSMUA_Achr5G10250_001, GSMUA_Achr10G18020_001, GSMUA_Achr4G16330_001, GSMUA_Achr6G14810_001, GSMUA_Achr10G31150_001, GSMUA_Achr8G19210_001, GSMUA_Achr8G34260_001, GSMUA_Achr5G04820_001, GSMUA_Achr11G20060_001, GSMUA_Achr10G14110_001, GSMUA_Achr5G18320_001, GSMUA_Achr3G21730_001, GSMUA_Achr3G30580_001, GSMUA_Achr10G20700_001, GSMUA_Achr1G08950_001, GSMUA_Achr5G27710_001, GSMUA_Achr5G16160_001, GSMUA_Achr7G22200_001, GSMUA_Achr11G25770_001, GSMUA_Achr10G06070_001, GSMUA_Achr8G33930_001, GSMUA_Achr7G19560_001, GSMUA_Achr3G01290_001, GSMUA_Achr1G12880_001,
GSMUA_Achr8G04460_001, GSMUA_AchrUn_randomG12340_001, GSMUA_Achr1G23840_001, GSMUA_Achr11G08170_001, GSMUA_Achr3G14040_001, GSMUA_Achr1G09870_001, GSMUA_Achr5G03030_001, GSMUA_Achr7G16180_001, GSMUA_Achr10G05650_001, GSMUA_Achr2G11540_001, GSMUA_Achr8G04950_001, GSMUA_Achr7G05670_001, GSMUA_Achr11G00900_001, GSMUA_Achr7G15150_001, GSMUA_Achr4G11500_001, GSMUA_Achr8G11480_001, GSMUA_Achr10G07370_001, GSMUA_Achr10G27640_001, GSMUA_Achr11G05960_001, GSMUA_Achr3G11320_001, GSMUA_Achr3G25390_001, GSMUA_Achr2G05820_001, GSMUA_Achr9G20580_001, GSMUA_Achr6G29130_001, GSMUA_Achr5G22740_001,
GSMUA_Achr6G08470_001, GSMUA_Achr6G09060_001, GSMUA_Achr7G08090_001, GSMUA_Achr9G09090_001, GSMUA_Achr9G09410_001, GSMUA_AchrUn_randomG27900_001, GSMUA_Achr9G09640_001, GSMUA_Achr1G17590_001, GSMUA_Achr4G26030_001, GSMUA_Achr11G26280_001, GSMUA_Achr6G11390_001, GSMUA_Achr1G08970_001, GSMUA_Achr6G36470_001, GSMUA_Achr10G25730_001, GSMUA_Achr2G00330_001, GSMUA_Achr11G05300_001, GSMUA_Achr3G04500_001, GSMUA_Achr3G16500_001, GSMUA_AchrUn_randomG23180_001, GSMUA_Achr1G26522_001, GSMUA_Achr6G17760_001, GSMUA_AchrUn_randomG00230_001, GSMUA_Achr8G23880_001, GSMUA_AchrUn_randomG08020_001, GSMUA_Achr3G21490_001,
GSMUA_Achr4G04790_001, GSMUA_Achr11G26400_001, GSMUA_Achr5G02110_001, GSMUA_Achr6G10820_001, GSMUA_Achr4G28150_001, GSMUA_Achr2G04050_001, GSMUA_Achr8G05000_001, GSMUA_Achr6G08010_001, GSMUA_Achr6G16470_001, GSMUA_Achr6G09590_001, GSMUA_Achr3G16260_001, GSMUA_Achr3G20470_001, GSMUA_Achr8G16540_001, GSMUA_Achr6G15992_001, GSMUA_Achr10G30850_001, GSMUA_Achr9G24230_001, GSMUA_Achr11G16580_001, GSMUA_Achr11G09680_001, GSMUA_Achr9G12480_001, GSMUA_Achr6G10070_001, GSMUA_Achr6G09970_001, GSMUA_Achr5G06340_001, GSMUA_Achr9G25123_001, GSMUA_Achr5G00570_001, GSMUA_Achr3G17210_001,
GSMUA_Achr5G01430_001, GSMUA_Achr5G06200_001, GSMUA_AchrUn_randomG14000_001, GSMUA_Achr8G20600_001, GSMUA_Achr5G18530_001, GSMUA_AchrUn_randomG11730_001, GSMUA_Achr7G25030_001, GSMUA_AchrUn_randomG04470_001, GSMUA_Achr1G18380_001, GSMUA_Achr6G24220_001, GSMUA_Achr8G25890_001, GSMUA_Achr8G33270_001, GSMUA_Achr8G26520_001, GSMUA_Achr4G27490_001, GSMUA_Achr3G14000_001, GSMUA_Achr6G22990_001, GSMUA_Achr4G06980_001, GSMUA_Achr6G07760_001, GSMUA_Achr10G24020_001, GSMUA_Achr4G18610_001, GSMUA_Achr9G27900_001, GSMUA_Achr6G33290_001, GSMUA_AchrUn_randomG01190_001, GSMUA_Achr11G26030_001, GSMUA_Achr3G03260_001,
GSMUA_Achr1G20680_001, GSMUA_Achr11G09360_001, GSMUA_Achr6G17920_001, GSMUA_Achr9G21750_001, GSMUA_Achr4G22610_001, GSMUA_Achr4G13130_001, GSMUA_Achr8G28420_001, GSMUA_Achr6G07470_001, GSMUA_Achr10G26930_001, GSMUA_Achr6G12870_001, GSMUA_Achr6G21280_001, GSMUA_Achr8G33080_001, GSMUA_Achr3G20100_001, GSMUA_Achr4G32500_001, GSMUA_Achr4G24730_001, GSMUA_Achr3G02030_001, GSMUA_Achr5G13640_001, GSMUA_Achr3G09520_001, GSMUA_Achr7G15530_001, GSMUA_Achr6G17430_001, GSMUA_Achr10G08570_001, GSMUA_Achr5G01310_001, GSMUA_Achr11G26500_001, GSMUA_AchrUn_randomG17400_001, GSMUA_Achr5G16180_001,
GSMUA_AchrUn_randomG27780_001, GSMUA_Achr10G03410_001, GSMUA_Achr10G28880_001, GSMUA_Achr7G19130_001, GSMUA_Achr6G23940_001, GSMUA_Achr6G10950_001, GSMUA_Achr2G00370_001, GSMUA_Achr5G12030_001, GSMUA_Achr6G01920_001, GSMUA_Achr3G18690_001, GSMUA_Achr2G23190_001, GSMUA_Achr4G01680_001, GSMUA_Achr6G01060_001, GSMUA_Achr8G28430_001, GSMUA_Achr9G09270_001, GSMUA_Achr2G16640_001, GSMUA_Achr11G19530_001, GSMUA_AchrUn_randomG05380_001, GSMUA_AchrUn_randomG19020_001, GSMUA_Achr9G03250_001, GSMUA_Achr1G14310_001, GSMUA_Achr3G28850_001, GSMUA_Achr3G17290_001, GSMUA_Achr10G03110_001, GSMUA_Achr3G20490_001,
GSMUA_AchrUn_randomG01160_001, GSMUA_Achr6G35060_001, GSMUA_Achr3G17710_001, GSMUA_Achr1G03670_001, GSMUA_Achr7G07650_001, GSMUA_Achr2G07830_001, GSMUA_Achr3G27560_001, GSMUA_Achr5G01130_001, GSMUA_Achr10G10020_001, GSMUA_Achr6G33840_001, GSMUA_Achr7G18790_001, GSMUA_AchrUn_randomG07830_001, GSMUA_Achr5G19542_001, GSMUA_Achr4G10350_001, GSMUA_Achr4G18840_001, GSMUA_Achr3G23940_001, GSMUA_Achr3G07960_001, GSMUA_Achr1G17420_001, GSMUA_Achr9G22930_001, GSMUA_AchrUn_randomG01350_001, GSMUA_Achr5G17790_001, GSMUA_Achr7G06170_001, GSMUA_Achr5G21870_001, GSMUA_AchrUn_randomG09230_001, GSMUA_Achr4G06120_001,
GSMUA_Achr4G31080_001, GSMUA_Achr10G30900_001, GSMUA_AchrUn_randomG14140_001, GSMUA_Achr7G22920_001, GSMUA_AchrUn_randomG21730_001, GSMUA_Achr5G23560_001, GSMUA_Achr10G31110_001, GSMUA_Achr11G07670_001, GSMUA_Achr5G24100_001, GSMUA_Achr11G09750_001, GSMUA_Achr2G19120_001, GSMUA_Achr10G19990_001, GSMUA_Achr1G15540_001, GSMUA_AchrUn_randomG28240_001, GSMUA_Achr5G01750_001, GSMUA_Achr1G15830_001, GSMUA_Achr4G26170_001, GSMUA_Achr5G14610_001, GSMUA_Achr3G27720_001, GSMUA_Achr7G26510_001, GSMUA_Achr9G12980_001, GSMUA_Achr2G04390_001, GSMUA_Achr11G20020_001, GSMUA_Achr3G18873_001, GSMUA_Achr11G23070_001,
GSMUA_Achr8G01220_001, GSMUA_Achr6G20300_001, GSMUA_Achr8G12140_001, GSMUA_Achr4G27060_001, GSMUA_Achr6G24660_001, GSMUA_Achr10G23490_001, GSMUA_Achr4G31540_001, GSMUA_Achr8G22542_001, GSMUA_Achr8G06380_001, GSMUA_Achr3G09490_001, GSMUA_Achr9G17700_001, GSMUA_Achr8G16140_001, GSMUA_Achr1G20590_001, GSMUA_Achr1G17540_001, GSMUA_Achr3G11220_001, GSMUA_AchrUn_randomG22240_001, GSMUA_Achr6G00220_001, GSMUA_Achr7G11100_001, GSMUA_Achr11G11160_001, GSMUA_Achr4G06040_001, GSMUA_Achr6G30152_001, GSMUA_Achr4G07340_001, GSMUA_Achr2G12620_001, GSMUA_Achr11G08470_001, GSMUA_Achr1G18040_001,
GSMUA_Achr6G22770_001, GSMUA_Achr7G02080_001, GSMUA_Achr11G24350_001, GSMUA_Achr3G08370_001, GSMUA_Achr3G15540_001, GSMUA_Achr11G14850_001, GSMUA_Achr6G18630_001, GSMUA_Achr11G18760_001, GSMUA_Achr4G05660_001, GSMUA_Achr9G07510_001, GSMUA_Achr9G02420_001, GSMUA_Achr2G10640_001, GSMUA_Achr5G11950_001, GSMUA_Achr10G03690_001, GSMUA_Achr3G10640_001, GSMUA_Achr1G10910_001, GSMUA_Achr6G24060_001, GSMUA_Achr8G33820_001, GSMUA_Achr10G18750_001, GSMUA_Achr4G22560_001, GSMUA_Achr11G01790_001, GSMUA_Achr6G31110_001, GSMUA_Achr4G01080_001, GSMUA_Achr2G03440_001, GSMUA_Achr5G02690_001,
GSMUA_Achr5G25650_001, GSMUA_Achr10G01790_001, GSMUA_Achr6G25540_001, GSMUA_Achr4G02140_001, GSMUA_Achr4G22070_001, GSMUA_Achr5G15650_001, GSMUA_Achr6G29900_001, GSMUA_Achr1G04682_001, GSMUA_Achr3G29340_001, GSMUA_Achr3G26810_001, GSMUA_Achr6G23410_001, GSMUA_Achr5G09700_001, GSMUA_Achr6G35910_001, GSMUA_Achr6G24510_001, GSMUA_Achr4G08030_001, GSMUA_Achr5G15550_001, GSMUA_Achr2G06290_001, GSMUA_Achr2G06040_001, GSMUA_Achr5G14330_001, GSMUA_Achr7G01410_001, GSMUA_Achr7G27572_001, GSMUA_Achr6G04240_001, GSMUA_Achr3G13710_001, GSMUA_Achr10G17580_001, GSMUA_AchrUn_randomG18110_001,
GSMUA_Achr5G17140_001, GSMUA_Achr2G13880_001, GSMUA_Achr6G15070_001, GSMUA_Achr7G09360_001, GSMUA_Achr2G00210_001, GSMUA_Achr6G20072_001, GSMUA_Achr8G27440_001, GSMUA_Achr6G09130_001, GSMUA_Achr1G10090_001, GSMUA_Achr9G05200_001, GSMUA_Achr5G20140_001, GSMUA_Achr5G09470_001, GSMUA_Achr3G22560_001, GSMUA_Achr3G25700_001, GSMUA_Achr8G05970_001, GSMUA_Achr11G22420_001, GSMUA_Achr5G08530_001, GSMUA_AchrUn_randomG02540_001, GSMUA_Achr5G15270_001, GSMUA_Achr9G21580_001, GSMUA_Achr11G16110_001, GSMUA_Achr7G06130_001, GSMUA_AchrUn_randomG07660_001, GSMUA_Achr6G05332_001, GSMUA_AchrUn_randomG24930_001,
GSMUA_Achr1G07480_001, GSMUA_Achr10G24010_001, GSMUA_Achr9G11660_001, GSMUA_Achr4G22200_001, GSMUA_Achr1G26800_001, GSMUA_Achr4G27090_001, GSMUA_Achr10G28700_001, GSMUA_Achr4G12370_001, GSMUA_Achr3G02520_001, GSMUA_Achr1G01110_001, GSMUA_Achr10G30940_001, GSMUA_Achr6G11820_001, GSMUA_Achr4G24070_001, GSMUA_Achr11G19100_001, GSMUA_AchrUn_randomG19630_001, GSMUA_Achr2G13720_001, GSMUA_Achr2G00060_001, GSMUA_Achr9G16700_001, GSMUA_Achr9G15150_001, GSMUA_Achr10G19730_001, GSMUA_Achr7G06090_001, GSMUA_Achr1G03200_001, GSMUA_Achr9G10930_001, GSMUA_Achr10G02950_001, GSMUA_Achr9G10510_001,
GSMUA_Achr3G21460_001, GSMUA_Achr5G12950_001, GSMUA_Achr3G08880_001, GSMUA_Achr2G22830_001, GSMUA_Achr11G06310_001, GSMUA_Achr3G23410_001, GSMUA_Achr10G24860_001, GSMUA_Achr5G18960_001, GSMUA_Achr7G16020_001, GSMUA_Achr3G18150_001, GSMUA_Achr9G23840_001, GSMUA_Achr11G01530_001, GSMUA_Achr6G30780_001, GSMUA_Achr10G10560_001, GSMUA_Achr1G08840_001, GSMUA_Achr10G04850_001, GSMUA_Achr4G13120_001, GSMUA_AchrUn_randomG22480_001, GSMUA_AchrUn_randomG10772_001, GSMUA_Achr3G00800_001, GSMUA_Achr1G16880_001, GSMUA_Achr7G00750_001, GSMUA_Achr10G03450_001, GSMUA_Achr1G04360_001, GSMUA_Achr11G03170_001,
GSMUA_Achr7G17900_001, GSMUA_Achr6G17380_001, GSMUA_Achr7G04480_001, GSMUA_Achr11G00890_001, GSMUA_Achr3G02540_001, GSMUA_Achr6G11800_001, GSMUA_Achr3G03620_001, GSMUA_Achr3G19430_001, GSMUA_Achr1G09330_001, GSMUA_Achr4G18350_001, GSMUA_Achr4G14940_001, GSMUA_Achr7G07790_001, GSMUA_Achr1G13910_001, GSMUA_Achr4G15280_001, GSMUA_Achr4G29330_001, GSMUA_AchrUn_randomG02630_001, GSMUA_Achr6G07870_001, GSMUA_Achr3G18430_001, GSMUA_Achr6G21310_001, GSMUA_Achr4G27900_001, GSMUA_Achr4G23020_001, GSMUA_Achr2G09130_001, GSMUA_Achr1G02080_001, GSMUA_Achr8G13230_001, GSMUA_Achr8G23180_001,
GSMUA_Achr6G20700_001, GSMUA_Achr11G05570_001, GSMUA_Achr6G05160_001, GSMUA_Achr3G29400_001, GSMUA_Achr4G31060_001, GSMUA_Achr10G13270_001, GSMUA_Achr1G07590_001, GSMUA_AchrUn_randomG04720_001, GSMUA_Achr8G30350_001, GSMUA_Achr4G32520_001, GSMUA_Achr9G24570_001, GSMUA_Achr11G11950_001, GSMUA_Achr3G01520_001, GSMUA_Achr5G10990_001, GSMUA_Achr10G20560_001, GSMUA_Achr11G00180_001, GSMUA_Achr3G06500_001, GSMUA_Achr3G27770_001, GSMUA_Achr4G23130_001, GSMUA_Achr11G12500_001, GSMUA_Achr9G14620_001, GSMUA_AchrUn_randomG08120_001, GSMUA_Achr9G04760_001, GSMUA_Achr8G06690_001, GSMUA_Achr9G19730_001,
GSMUA_Achr9G28103_001, GSMUA_Achr7G10120_001, GSMUA_Achr3G19670_001, GSMUA_AchrUn_randomG07590_001, GSMUA_Achr11G07430_001, GSMUA_Achr1G24540_001, GSMUA_AchrUn_randomG01800_001, GSMUA_Achr11G09810_001, GSMUA_Achr10G31050_001, GSMUA_Achr10G05460_001, GSMUA_Achr1G21780_001, GSMUA_Achr9G01130_001, GSMUA_Achr8G12640_001, GSMUA_Achr7G27500_001, GSMUA_Achr11G04260_001, GSMUA_Achr1G16920_001, GSMUA_Achr5G05660_001, GSMUA_Achr10G08450_001, GSMUA_Achr3G31840_001, GSMUA_AchrUn_randomG01500_001, GSMUA_Achr7G11780_001, GSMUA_Achr8G12340_001, GSMUA_Achr5G12340_001, GSMUA_Achr5G03210_001, GSMUA_Achr3G28750_001,
GSMUA_Achr2G18890_001, GSMUA_Achr3G06250_001, GSMUA_Achr10G07850_001, GSMUA_Achr9G18200_001, GSMUA_Achr11G12170_001, GSMUA_Achr8G04540_001, GSMUA_Achr7G20680_001, GSMUA_AchrUn_randomG22800_001, GSMUA_Achr2G15910_001, GSMUA_Achr10G30090_001, GSMUA_Achr6G29390_001, GSMUA_Achr9G21610_001, GSMUA_AchrUn_randomG02460_001, GSMUA_Achr8G25740_001, GSMUA_Achr4G23410_001, GSMUA_AchrUn_randomG18730_001, GSMUA_Achr4G00810_001, GSMUA_Achr7G03620_001, GSMUA_Achr10G21010_001, GSMUA_AchrUn_randomG10030_001, GSMUA_Achr6G12830_001, GSMUA_AchrUn_randomG05600_001, GSMUA_Achr10G07300_001, GSMUA_AchrUn_randomG23370_001, GSMUA_Achr8G31380_001,
GSMUA_Achr10G05780_001, GSMUA_Achr11G13560_001, GSMUA_Achr7G01970_001, GSMUA_Achr9G02260_001, GSMUA_Achr1G17740_001, GSMUA_Achr6G19480_001, GSMUA_Achr9G28440_001, GSMUA_Achr8G03120_001, GSMUA_Achr1G04030_001, GSMUA_Achr5G05520_001, GSMUA_AchrUn_randomG18140_001, GSMUA_AchrUn_randomG13170_001, GSMUA_Achr5G04400_001, GSMUA_Achr11G13750_001, GSMUA_Achr8G13780_001, GSMUA_Achr2G13210_001, GSMUA_Achr3G20730_001, GSMUA_Achr9G15080_001, GSMUA_Achr10G17160_001, GSMUA_Achr5G11250_001, GSMUA_Achr3G26170_001, GSMUA_AchrUn_randomG25790_001, GSMUA_Achr5G08150_001, GSMUA_Achr2G17550_001, GSMUA_Achr7G21740_001,
GSMUA_Achr9G24770_001, GSMUA_AchrUn_randomG17640_001, GSMUA_Achr3G12500_001, GSMUA_Achr4G15550_001, GSMUA_Achr11G18000_001, GSMUA_AchrUn_randomG22200_001, GSMUA_Achr6G18380_001, GSMUA_Achr9G19470_001, GSMUA_Achr6G35330_001, GSMUA_AchrUn_randomG12380_001, GSMUA_Achr8G16240_001, GSMUA_Achr3G13460_001, GSMUA_Achr6G29490_001, GSMUA_Achr10G06440_001, GSMUA_Achr8G16460_001, GSMUA_Achr7G23920_001, GSMUA_Achr1G24470_001, GSMUA_Achr8G05240_001, GSMUA_Achr7G01590_001, GSMUA_Achr4G12410_001, GSMUA_AchrUn_randomG12160_001, GSMUA_Achr1G14190_001, GSMUA_Achr6G22040_001, GSMUA_AchrUn_randomG01210_001, GSMUA_Achr11G11340_001,
GSMUA_Achr4G16250_001, GSMUA_AchrUn_randomG15270_001, GSMUA_Achr3G31110_001, GSMUA_Achr10G20850_001, GSMUA_Achr6G24420_001, GSMUA_Achr4G28230_001, GSMUA_Achr11G00300_001, GSMUA_Achr3G28860_001, GSMUA_Achr3G20500_001, GSMUA_Achr4G14120_001, GSMUA_Achr7G23950_001, GSMUA_Achr8G18200_001, GSMUA_Achr4G01370_001, GSMUA_Achr4G02800_001, GSMUA_Achr6G25090_001, GSMUA_Achr9G29170_001, GSMUA_Achr5G19650_001, GSMUA_Achr4G12910_001, GSMUA_Achr7G03000_001, GSMUA_Achr8G15050_001, GSMUA_AchrUn_randomG05740_001, GSMUA_Achr8G20230_001, GSMUA_Achr3G13010_001, GSMUA_Achr10G24270_001, GSMUA_Achr4G24300_001,
GSMUA_Achr5G23870_001, GSMUA_Achr6G18200_001, GSMUA_Achr9G24940_001, GSMUA_Achr6G28740_001, GSMUA_Achr1G19310_001, GSMUA_Achr6G03260_001, GSMUA_Achr9G29400_001, GSMUA_Achr6G07090_001, GSMUA_Achr8G32260_001, GSMUA_Achr1G17950_001, GSMUA_Achr1G11420_001, GSMUA_Achr6G03310_001, GSMUA_Achr6G28960_001, GSMUA_Achr1G02785_001, GSMUA_Achr9G21900_001, GSMUA_Achr6G15720_001, GSMUA_Achr7G11160_001, GSMUA_Achr6G29120_001, GSMUA_Achr1G22730_001, GSMUA_Achr4G00440_001, GSMUA_Achr2G20430_001, GSMUA_AchrUn_randomG02270_001, GSMUA_Achr3G08110_001, GSMUA_Achr6G25410_001, GSMUA_Achr4G17960_001,
GSMUA_Achr4G05770_001, GSMUA_Achr7G19540_001, GSMUA_Achr10G07560_001, GSMUA_AchrUn_randomG01840_001, GSMUA_Achr10G19420_001, GSMUA_Achr2G05930_001, GSMUA_Achr7G16710_001, GSMUA_Achr6G21080_001, GSMUA_Achr2G20480_001, GSMUA_AchrUn_randomG19430_001, GSMUA_Achr9G16570_001, GSMUA_Achr4G05850_001, GSMUA_Achr9G16030_001, GSMUA_Achr8G05620_001, GSMUA_Achr4G00930_001, GSMUA_Achr6G15270_001, GSMUA_Achr6G25850_001, GSMUA_Achr10G04500_001, GSMUA_Achr4G03950_001, GSMUA_Achr10G08970_001, GSMUA_Achr9G14950_001, GSMUA_Achr7G03420_001, GSMUA_AchrUn_randomG09270_001, GSMUA_Achr2G00770_001, GSMUA_Achr4G06340_001,
GSMUA_Achr3G31290_001, GSMUA_Achr10G03540_001, GSMUA_Achr2G09680_001, GSMUA_Achr3G10780_001, GSMUA_Achr7G06160_001, GSMUA_Achr7G01170_001, GSMUA_Achr2G20170_001, GSMUA_Achr4G19800_001, GSMUA_Achr4G01272_001, GSMUA_Achr10G11540_001, GSMUA_Achr9G01010_001, GSMUA_Achr3G27730_001, GSMUA_Achr6G31150_001, GSMUA_Achr6G16150_001, GSMUA_Achr10G08670_001, GSMUA_Achr11G04370_001, GSMUA_Achr5G05360_001, GSMUA_Achr3G25580_001, GSMUA_Achr10G01360_001, GSMUA_Achr11G17950_001, GSMUA_Achr2G23220_001, GSMUA_AchrUn_randomG05950_001, GSMUA_Achr2G08360_001, GSMUA_Achr4G14920_001, GSMUA_Achr10G00600_001,
GSMUA_Achr1G26810_001, GSMUA_Achr11G17420_001, GSMUA_Achr6G15410_001, GSMUA_Achr6G08492_001, GSMUA_Achr11G11700_001, GSMUA_AchrUn_randomG18520_001, GSMUA_AchrUn_randomG25360_001, GSMUA_Achr4G01750_001, GSMUA_Achr1G23920_001, GSMUA_Achr11G15870_001, GSMUA_Achr2G21482_001, GSMUA_Achr10G21500_001, GSMUA_Achr8G06070_001, GSMUA_Achr9G21660_001, GSMUA_Achr5G05570_001, GSMUA_Achr4G11620_001, GSMUA_Achr7G02530_001, GSMUA_Achr4G18450_001, GSMUA_Achr11G18060_001, GSMUA_Achr4G05640_001, GSMUA_Achr4G31580_001, GSMUA_Achr8G16400_001, GSMUA_Achr11G02870_001, GSMUA_Achr1G07970_001, GSMUA_Achr8G16890_001,
GSMUA_Achr9G01480_001, GSMUA_Achr1G26250_001, GSMUA_AchrUn_randomG29200_001, GSMUA_Achr3G02530_001, GSMUA_Achr4G20010_001, GSMUA_Achr7G02170_001, GSMUA_Achr5G21270_001, GSMUA_Achr10G28050_001, GSMUA_Achr8G24970_001, GSMUA_Achr6G18500_001, GSMUA_Achr9G03480_001, GSMUA_Achr4G08810_001, GSMUA_Achr11G14950_001, GSMUA_Achr10G29870_001, GSMUA_Achr9G02440_001, GSMUA_Achr11G23820_001, GSMUA_Achr11G22520_001, GSMUA_Achr5G21050_001, GSMUA_Achr3G12180_001, GSMUA_Achr2G04250_001, GSMUA_Achr1G17920_001, GSMUA_Achr3G05690_001, GSMUA_Achr3G03230_001, GSMUA_Achr6G20170_001, GSMUA_Achr6G11370_001,
GSMUA_Achr4G23090_001, GSMUA_Achr7G03970_001, GSMUA_Achr11G19850_001, GSMUA_Achr1G03040_001, GSMUA_Achr4G32780_001, GSMUA_Achr2G21500_001, GSMUA_Achr11G07540_001, GSMUA_Achr3G30910_001, GSMUA_Achr7G25910_001, GSMUA_Achr8G32690_001, GSMUA_Achr6G29880_001, GSMUA_AchrUn_randomG20810_001, GSMUA_Achr4G20050_001, GSMUA_Achr4G25040_001, GSMUA_Achr7G12530_001, GSMUA_Achr7G16890_001, GSMUA_Achr11G11850_001, GSMUA_Achr4G09040_001, GSMUA_Achr5G03380_001, GSMUA_Achr11G10470_001, GSMUA_Achr7G18160_001, GSMUA_Achr2G20670_001, GSMUA_Achr5G03610_001, GSMUA_Achr8G33810_001, GSMUA_Achr9G11090_001,
GSMUA_Achr4G15100_001, GSMUA_Achr11G24570_001, GSMUA_AchrUn_randomG15720_001, GSMUA_AchrUn_randomG21650_001, GSMUA_Achr8G11950_001, GSMUA_Achr1G24870_001, GSMUA_Achr7G16170_001, GSMUA_Achr1G15100_001, GSMUA_Achr8G16730_001, GSMUA_Achr9G21230_001, GSMUA_AchrUn_randomG09040_001, GSMUA_Achr7G15650_001, GSMUA_AchrUn_randomG25620_001, GSMUA_Achr11G07690_001, GSMUA_Achr6G32070_001, GSMUA_Achr6G36310_001, GSMUA_Achr3G01500_001, GSMUA_Achr5G13450_001, GSMUA_Achr8G29780_001, GSMUA_Achr10G21720_001, GSMUA_Achr6G29590_001, GSMUA_Achr1G23710_001, GSMUA_Achr2G19960_001, GSMUA_Achr11G18560_001, GSMUA_Achr5G21430_001,
GSMUA_Achr10G30910_001, GSMUA_Achr4G02440_001, GSMUA_Achr2G21140_001, GSMUA_Achr6G14070_001, GSMUA_AchrUn_randomG13833_001, GSMUA_Achr4G19070_001, GSMUA_Achr3G15910_001, GSMUA_Achr10G09910_001, GSMUA_Achr3G07810_001, GSMUA_Achr6G04370_001, GSMUA_Achr6G04380_001, GSMUA_Achr10G27210_001, GSMUA_Achr8G09730_001, GSMUA_Achr5G21320_001, GSMUA_Achr2G22530_001, GSMUA_Achr7G03810_001, GSMUA_AchrUn_randomG04080_001, GSMUA_Achr9G08420_001, GSMUA_Achr3G10760_001, GSMUA_Achr9G25680_001, GSMUA_Achr2G12880_001, GSMUA_Achr4G25220_001, GSMUA_Achr8G12750_001, GSMUA_Achr8G00670_001, GSMUA_Achr4G29990_001,
GSMUA_Achr10G31540_001, GSMUA_Achr4G00060_001, GSMUA_AchrUn_randomG25310_001, GSMUA_Achr3G29560_001, GSMUA_Achr7G23130_001, GSMUA_Achr8G15340_001, GSMUA_Achr5G26870_001, GSMUA_Achr2G20220_001, GSMUA_Achr2G10120_001, GSMUA_Achr11G21830_001, GSMUA_Achr1G00240_001, GSMUA_Achr8G24320_001, GSMUA_Achr7G17620_001, GSMUA_Achr10G26590_001, GSMUA_Achr1G19640_001, GSMUA_AchrUn_randomG10540_001, GSMUA_Achr8G14010_001, GSMUA_Achr8G16020_001, GSMUA_Achr6G14140_001, GSMUA_Achr11G06610_001, GSMUA_AchrUn_randomG09340_001, GSMUA_Achr2G08800_001, GSMUA_Achr6G31760_001, GSMUA_Achr6G30290_001, GSMUA_Achr2G20930_001
